sucrose degradation II (sucrose synthase)

Organism: Daucus carota subsp. Sativus
Source: CarrotCyc enzyme list, placed on PMN pathways by enzyme name (computationally predicted pathway/genome database)

Identifier: PWY-3801
Pathway class: Sucrose Degradation
Linked pathways: β-D-fructofuranose 6-phosphate -> glycolysis II (from fructose 6-phosphate)
Expected taxonomic range: Cyanobacteriota; Viridiplantae
Evidence in the reference record: experimental

Summary (from the reference record of this pathway):
Oxygen deprivation is a primary stress in plants subjected to flooding. Under low oxygen tensions, plants modify several aspects of their metabolism, in particular by shifting from respiratory to fermentative energy production. Increased activity of the ethanol fermentation pathway from pyruvate allows reoxidation of NADH produced in glycolysis, thus enabling the plant to generate ATP independent of oxidative phosphorylation [PMID 11787018]. Anaerobic treatment of maize seedling was shown to drastically alter the profile of total protein synthesis. In an anaerobic environment 20 proteins, which account for more than 70% of the total translation, are selectively synthesized [PMID 7418006]. Most of the anaerobic proteins identified were found to be enzymes of glycolysis or sugar-phosphate metabolism: sucrose synthase, aldolase, pyruvate decarboxylase, enolase, glucose-6-phosphate isomerase, glyceraldehyde-3-phosphate dehydrogenase, alcohol dehydrogenase [PMID 12509333]. Under anaerobic conditions, sucrose is mobilized from several other pathways to enter glycolysis via its conversion to glucose and fructose. Whereas in an aerobic environment the end-product of glycolysis: pyruvate, is metabolized into acetyl-CoA and carbon dioxide, under anaerobic conditions, pyruvate is metabolized to form either lactate or ethanol. Evidence suggests that the reduction of pyruvate to lactate by lactate dehydrogenase is a minor pathway. Indeed, the lowering of pH concomitant to lactate accumulation is likely to switch off lactate production whilst activating pyruvate decarboxylase involved in the conversion of pyruvate to acetaldehyde, in turn metabolized to ethanol by alcohol dehydrogenase.

Reactions in order:
1. sucrose + UDP + H+ => UDP-α-D-glucose + β-D-fructofuranose (EC 2.4.1.13; SUCROSE-SYNTHASE-RXN)
   enzyme: sucrose synthase, encoded by DCAR_016226, DCAR_014142, DCAR_031432, DCAR_002483, DCAR_002857, DCAR_010214, DCAR_002856, DCAR_024776, DCAR_024777, DCAR_028527
2. UDP-α-D-glucose + diphosphate <=> α-D-glucopyranose 1-phosphate + UTP + H+ (EC 2.7.7.64, 2.7.7.9; GLUC1PURIDYLTRANS-RXN)
   no enzyme is linked to this step in the database
3. α-D-glucopyranose 1-phosphate <=> D-glucopyranose 6-phosphate (EC 5.4.2.2; PHOSPHOGLUCMUT-RXN)
   enzyme: phosphoglucomutase, encoded by DCAR_026791, DCAR_028187, DCAR_006435, DCAR_023589, DCAR_028186
4. α-D-glucose 6-phosphate <=> β-D-fructofuranose 6-phosphate (EC 5.3.1.9; PGLUCISOM-RXN)
   enzyme: glucose-6-phosphate isomerase, encoded by DCAR_009571, DCAR_020972
5. β-D-fructofuranose + ATP => H+ + β-D-fructofuranose 6-phosphate + ADP (EC 2.7.1.4; FRUCTOKINASE-RXN)
   enzyme: fructokinase, encoded by DCAR_020209, DCAR_018140, DCAR_007340, DCAR_029969, DCAR_023946, DCAR_024129, DCAR_023945, DCAR_028446, DCAR_018739
   follows step 1

Genes (26): DCAR_016226, DCAR_014142, DCAR_031432, DCAR_002483, DCAR_002857, DCAR_010214, DCAR_002856, DCAR_024776, DCAR_024777, DCAR_028527, DCAR_026791, DCAR_028187, DCAR_006435, DCAR_023589, DCAR_028186, DCAR_009571, DCAR_020972, DCAR_020209, DCAR_018140, DCAR_007340, DCAR_029969, DCAR_023946, DCAR_024129, DCAR_023945, DCAR_028446, DCAR_018739
